A KEGG organism pathway
Organism: Lacrimispora xylanolytica (Prokaryotes > Bacteria > Clostridia > Lacrimispora)
Projected from a reference pathway through KEGG orthologs, so not all of it need apply to this organism.

Reaction sequence 1
1. L-Serine => O-Acetyl-L-serine. L-Serine + Acetyl-CoA <=> O-Acetyl-L-serine + CoA (R00586, EC 2.3.1.30). Catalysed by serine O-acetyltransferase: cysE (OW255_18870).
2. O-Acetyl-L-serine + Hydrogen sulfide => L-Cysteine. O-Acetyl-L-serine + Hydrogen sulfide <=> L-Cysteine + Acetate (R00897, EC 2.5.1.47). Catalysed by cysteine synthase: cysK (OW255_06160), cysK (OW255_08295), cysK (OW255_09715), OW255_09875.

Further reactions
- Sulfate <=> Adenylyl sulfate. ATP + Sulfate <=> Diphosphate + Adenylyl sulfate (R00529, EC 2.7.7.4). Catalysed by sulfate adenylyltransferase subunit 1: OW255_14570; sulfate adenylyltransferase subunit 2: cysD (OW255_14575).
- Sulfite <=> Hydrogen sulfide. Hydrogen sulfide + 3 NADP+ + 3 H2O <=> Sulfite + 3 NADPH + 3 H+ (R00858, EC 1.8.1.2). Catalysed by anaerobic sulfite reductase subunit C: asrC (OW255_16550); anaerobic sulfite reductase subunit A: asrA (OW255_16540); anaerobic sulfite reductase subunit B: asrB (OW255_16545).
- Adenylyl sulfate <=> Sulfite. AMP + Sulfite + FAD <=> Adenylyl sulfate + FADH2 (R08553, EC 1.8.99.2). Catalysed by adenylylsulfate reductase, subunit A: OW255_14585; adenylylsulfate reductase, subunit B: OW255_14580.
- Sulfite <=> Hydrogen sulfide. Sulfite + 3 NADH + 3 H+ <=> Hydrogen sulfide + 3 NAD+ + 3 H2O (R10146). Catalysed by anaerobic sulfite reductase subunit C: asrC; anaerobic sulfite reductase subunit A: asrA; anaerobic sulfite reductase subunit B: asrB.
- O-Succinyl-L-homoserine + Hydrogen sulfide => Succinate + L-Homocysteine. O-Succinyl-L-homoserine + Hydrogen sulfide <=> L-Homocysteine + Succinate (R01288, EC 2.5.1.48). Catalysed by cystathionine gamma-synthase: OW255_06150.
- L-Homoserine => O-Succinyl-L-homoserine. Succinyl-CoA + L-Homoserine <=> CoA + O-Succinyl-L-homoserine (R01777, EC 2.3.1.46). Catalysed by homoserine O-succinyltransferase/O-acetyltransferase: metA (OW255_16895).

Other genes on the map
- OW255_14605: sulfate ABC transporter substrate-binding protein [K23163]
- cysT (OW255_14600): sulfate ABC transporter permease subunit CysT [K02046]
- OW255_14595: sulfate ABC transporter permease subunit [K02047]
- cysA (OW255_14590): sulfate ABC transporter ATP-binding protein [K02045; EC 7.3.2.3]

The pathway described above: Sulfur metabolism - Lacrimispora xylanolytica
KEGG pathway lxa00920
Class: Metabolism > Energy metabolism

Sulfur is an essential element for life and the metabolism of organic sulfur compounds plays an important role in the global sulfur cycle. Sulfur occurs in various oxidation states ranging from +6 in sulfate to -2 in sulfide (H2S). Sulfate reduction can occur in both an energy consuming assimilatory pathway and an energy producing dissimilatory pathway. The assimilatory pathway, which is found in a wide range of organisms, produces reduced sulfur compounds for the biosynthesis of S-containing amino acids and does not lead to direct excretion of sulfide. In the dissimilatory pathway, which is restricted to obligatory anaerobic bacterial and archaeal lineages, sulfate (or sulfur) is the terminal electron acceptor of the respiratory chain producing large quantities of inorganic sulfide. Both pathways start from the activation of sulfate by reaction with ATP to form adenylyl sulfate (APS). In the assimilatory pathway APS is converted to 3'-phosphoadenylyl sulfate (PAPS) and then reduced to sulfite, and sulfite is further reduced to sulfide by the assimilatory sulfite reductase. In the dissimilatory pathway APS is directly reduced to sulfite, and sulfite is further reduced to sulfide by the dissimilatory sulfite reductase. The capacity for oxidation of sulfur is quite widespread among bacteria and archaea, comprising phototrophs and chemolithoautotrophs. The SOX (sulfur-oxidation) system is a well-known sulfur oxidation pathway and is found in both photosynthetic and non-photosynthetic sulfur-oxidizing bacteria. Green sulfur bacteria and purple sulfur bacteria carry out anoxygenic photosynthesis with reduced sulfur compounds such as sulfide and elemental sulfur, as well as thiosulfate (in some species with the SOX system), as the electron donor for photoautotrophic growth. In some chemolithoautotrophic sulfur oxidizers (such as Thiobacillus denitrificans), it has been suggested that dissimilatory sulfur reduction enzymes operate in the reverse direction, forming a sulfur oxidation pathway from sulfite to APS and then to sulfate.

Modules complete in this genome
- Cysteine biosynthesis, serine => cysteine (M00021)
